Lipoprotein biosynthesis (N-acyl transfer) in Candidatus Nanopelagicus hibericus

Class: Protein modification. Proteins placed by automatic annotation (unreviewed entries).

Member: apolipoprotein N-acyltransferase (EC 2.3.1.269). Genes: lnt (B1s21160_03220, A0A249K991)
  N-terminal S-1,2-diacyl-sn-glyceryl-L-cysteinyl-[lipoprotein] + a glycerophospholipid = N-acyl-S-1,2-diacyl-sn-glyceryl-L-cysteinyl-[lipoprotein] + a 2-acyl-sn-glycero-3-phospholipid + H(+) [RHEA:48228]
